FMN biosynthesis in Paenimyroides tangerinum

Class: Cofactor biosynthesis. Proteins placed by automatic annotation (unreviewed entries).

Sub-pathway: FMN from riboflavin (ATP route)
Step 1 of 1: riboflavin kinase (EC 2.7.1.26); FAD synthase (EC 2.7.7.2). Genes: EG240_03195 (A0A3P3WB57)
  riboflavin + ATP = FMN + ADP + H(+) [RHEA:14357]
  FMN + ATP + H(+) = FAD + diphosphate [RHEA:17237]
